PlantSEED subsystem: Folate biosynthesis

Organism: Amborella trichopoda. PlantSEED functional roles with their genes and reactions; genes were assigned by protein similarity to curated Arabidopsis enzymes.

GTP cyclohydrolase I (EC 3.5.4.16) type 1
  genes: evm_27.model.AmTr_v1.0_scaffold00013.248
  H2O + GTP => Formate + H+ + 7,8-Dihydroneopterin 3'-triphosphate
Dihydroneopterin triphosphate diphosphatase (EC 3.6.1.n4)
  genes: evm_27.model.AmTr_v1.0_scaffold00087.19, evm_27.model.AmTr_v1.0_scaffold00087.18
  H2O + 7,8-Dihydroneopterin 3'-triphosphate => PPi + H+ + Dihydroneopterin phosphate
Dihydroneopterin aldolase (EC 4.1.2.25)
  genes: evm_27.model.AmTr_v1.0_scaffold00058.228, evm_27.model.AmTr_v1.0_scaffold00058.229
  Dihydroneopterin <=> Glycolaldehyde + 6-hydroxymethyl dihydropterin
2-amino-4-hydroxy-6-hydroxymethyldihydropteridine pyrophosphokinase (EC 2.7.6.3)
  genes: evm_27.model.AmTr_v1.0_scaffold00047.166
  ATP + 6-hydroxymethyl dihydropterin <=> AMP + H+ + 2-Amino-4-hydroxy-6-hydroxymethyl-7-8-dihydropteridinediphosphate
Dihydropteroate synthase (EC 2.5.1.15)
  genes: evm_27.model.AmTr_v1.0_scaffold00047.166
  ABEE + 2-Amino-4-hydroxy-6-hydroxymethyl-7-8-dihydropteridinediphosphate => PPi + Dihydropteroate
Dihydrofolate synthase (EC 6.3.2.12)
  genes: evm_27.model.AmTr_v1.0_scaffold00001.339
  ATP + L-Glutamate + Dihydropteroate <=> ADP + Phosphate + H+ + Dihydrofolate
Dihydrofolate reductase (EC 1.5.1.3)
  genes: evm_27.model.AmTr_v1.0_scaffold00014.45
  NADP + Tetrahydrofolate <=> NADPH + H+ + Dihydrofolate
Para-aminobenzoate synthase, amidotransferase component (EC 2.6.1.85)
  genes: evm_27.model.AmTr_v1.0_scaffold00025.177
  L-Glutamine + Chorismate <=> L-Glutamate + ADC
Para-aminobenzoate synthase, aminase component (EC 2.6.1.85)
  genes: evm_27.model.AmTr_v1.0_scaffold00025.177
  L-Glutamine + Chorismate <=> L-Glutamate + ADC
Folylpolyglutamate synthase (EC 6.3.2.17)
  genes: evm_27.model.AmTr_v1.0_scaffold00012.361, evm_27.model.AmTr_v1.0_scaffold00053.107
  ATP + L-Glutamate + Tetrahydrofolate <=> ADP + Phosphate + H+ + THF-L-glutamate
Methenyltetrahydrofolate cyclohydrolase (EC 3.5.4.9)
  genes: evm_27.model.AmTr_v1.0_scaffold00077.222, evm_27.model.AmTr_v1.0_scaffold00045.257, evm_27.model.AmTr_v1.0_scaffold00063.24
  H2O + 5-10-Methenyltetrahydrofolate <=> H+ + 10-Formyltetrahydrofolate
  H2O + CPD-5727 <=> FORMYL-THF-GLU-N
Formate--tetrahydrofolate ligase (EC 6.3.4.3)
  genes: evm_27.model.AmTr_v1.0_scaffold00024.123
  ATP + Formate + Tetrahydrofolate <=> ADP + Phosphate + 10-Formyltetrahydrofolate
  ADP + Phosphate + FORMYL-THF-GLU-N <=> ATP + Formate + THF-GLU-N
10-Formyltetrahydrofolate transport
  genes: evm_27.model.AmTr_v1.0_scaffold00037.66, evm_27.model.AmTr_v1.0_scaffold00004.2
  10-Formyltetrahydrofolate [inside] <=> 10-Formyltetrahydrofolate [outside]
Serine hydroxymethyltransferase (EC 2.1.2.1)
  genes: evm_27.model.AmTr_v1.0_scaffold00046.151, evm_27.model.AmTr_v1.0_scaffold00070.125, evm_27.model.AmTr_v1.0_scaffold00013.279, evm_27.model.AmTr_v1.0_scaffold00050.66
  H2O + Glycine + 5-10-Methylenetetrahydrofolate <=> L-Serine + Tetrahydrofolate
Tetrahydrofolate transport
  genes: evm_27.model.AmTr_v1.0_scaffold00037.66, evm_27.model.AmTr_v1.0_scaffold00004.2
  Tetrahydrofolate [inside] <=> Tetrahydrofolate [outside]
5,10-methenyltetrahydrofolate to 5-formyltetrahydrofolate hydrolase
  genes: evm_27.model.AmTr_v1.0_scaffold00046.151, evm_27.model.AmTr_v1.0_scaffold00070.125, evm_27.model.AmTr_v1.0_scaffold00013.279, evm_27.model.AmTr_v1.0_scaffold00050.66
  H2O + 5-10-Methenyltetrahydrofolate <=> H+ + 5-Formyltetrahydrofolate
5-Formyltetrahydrofolate transport
  genes: evm_27.model.AmTr_v1.0_scaffold00037.66, evm_27.model.AmTr_v1.0_scaffold00004.2
  5-Formyltetrahydrofolate [inside] <=> 5-Formyltetrahydrofolate [outside]
Aminodeoxychorismate lyase (EC 4.1.3.38)
  genes: evm_27.model.AmTr_v1.0_scaffold00109.60, evm_27.model.AmTr_v1.0_scaffold00058.93
  ADC => Pyruvate + H+ + ABEE
UDP-glucose:p-aminobenzoate glucosyltransferase
  genes: evm_27.model.AmTr_v1.0_scaffold00066.214, evm_27.model.AmTr_v1.0_scaffold00066.213, evm_27.model.AmTr_v1.0_scaffold00066.211, evm_27.model.AmTr_v1.0_scaffold00066.217, evm_27.model.AmTr_v1.0_scaffold00066.216, evm_27.model.AmTr_v1.0_scaffold00066.209, evm_27.model.AmTr_v1.0_scaffold00066.219, evm_27.model.AmTr_v1.0_scaffold00066.218
  UDP-glucose + ABEE <=> UDP + p-PAPA-Glc
5-Methylenetetrahydrofolate transport
  genes: evm_27.model.AmTr_v1.0_scaffold00037.66, evm_27.model.AmTr_v1.0_scaffold00004.2
  5-10-Methylenetetrahydrofolate [inside] <=> 5-10-Methylenetetrahydrofolate [outside]
5-Methyltetrahydrofolate transport
  genes: evm_27.model.AmTr_v1.0_scaffold00037.66, evm_27.model.AmTr_v1.0_scaffold00004.2
  5-Methyltetrahydrofolate [inside] <=> 5-Methyltetrahydrofolate [outside]
5-Methylenyltetrahydrofolate transport
  genes: evm_27.model.AmTr_v1.0_scaffold00037.66, evm_27.model.AmTr_v1.0_scaffold00004.2
  5-10-Methenyltetrahydrofolate [inside] <=> 5-10-Methenyltetrahydrofolate [outside]

Class: Cofactors

MetaCyc pathways covered: folate polyglutamylation; 6-hydroxymethyl-dihydropterin diphosphate biosynthesis I; 4-aminobenzoate biosynthesis